Organism: Marinobacter zhejiangensis. Proteins placed by automatic annotation (unreviewed entries).

Sub-pathway: menaquinol from 1,4-dihydroxy-2-naphthoate
Step 2 of 2: demethylmenaquinone methyltransferase (EC 2.1.1.163); 2-methoxy-6-polyprenyl-1,4-benzoquinol methylase (EC 2.1.1.201). Genes: ubiE (SAMN04487963_3224, A0A1I4SHX1)
  a 2-demethylmenaquinol + S-adenosyl-L-methionine = a menaquinol + S-adenosyl-L-homocysteine + H(+) [RHEA:42640]
  a 2-methoxy-6-(all-trans-polyprenyl)benzene-1,4-diol + S-adenosyl-L-methionine = a 5-methoxy-2-methyl-3-(all-trans-polyprenyl)benzene-1,4-diol + S-adenosyl-L-homocysteine + H(+) [RHEA:28286]

Not placed at a step:
Other members. Genes: SAMN04487963_3626 (A0A1I4THJ8)

Pathway: menaquinone biosynthesis (quinol/quinone metabolism) in Marinobacter zhejiangensis.
